Lanosterol biosynthesis in Trichoderma arundinaceum

Class: Terpene metabolism. Proteins placed by automatic annotation (unreviewed entries).

Sub-pathway: lanosterol from farnesyl diphosphate
Step 1 of 3: squalene synthase (EC 2.5.1.21). Genes: TARUN_3508 (A0A395NRJ3)
  2 (2E,6E)-farnesyl diphosphate + NADPH + H(+) = squalene + 2 diphosphate + NADP(+) [RHEA:32295]
  2 (2E,6E)-farnesyl diphosphate + NADH + H(+) = squalene + 2 diphosphate + NAD(+) [RHEA:32299]
Step 2 of 3: squalene monooxygenase (EC 1.14.14.17). Genes: erg1 (R4YJ81), TARUN_9990 (A0A395N819)
  squalene + reduced [NADPH--hemoprotein reductase] + O2 = (S)-2,3-epoxysqualene + oxidized [NADPH--hemoprotein reductase] + H2O + H(+) [RHEA:25282]
